# Coenzyme metabolism > chlorophyll metabolism > chlorophyll biosynthesis > magnesium-chelatase complex

Organism: Lupinus albus
Source: MapMan bin assignment (PLAZA 5.0)

Coenzyme metabolism > chlorophyll metabolism > chlorophyll biosynthesis > magnesium-chelatase complex > component CHLD (1):
- Lalb_Chr09g0320581

Coenzyme metabolism > chlorophyll metabolism > chlorophyll biosynthesis > magnesium-chelatase complex > component CHLH (2):
Lalb_Chr25g0287111, Lalb_Chr20g0110491

Coenzyme metabolism > chlorophyll metabolism > chlorophyll biosynthesis > magnesium-chelatase complex > component CHLI (2):
Lalb_Chr09g0327961, Lalb_Chr18g0059221

Coenzyme metabolism > chlorophyll metabolism > chlorophyll biosynthesis > magnesium-chelatase complex > accessory component GUN4 (2):
- Lalb_Chr01g0003161
- Lalb_Chr03g0026131

Identifier: 7.13.1.1
Parent bin: Coenzyme metabolism > chlorophyll metabolism > chlorophyll biosynthesis
Child terms with annotated genes: Coenzyme metabolism > chlorophyll metabolism > chlorophyll biosynthesis > magnesium-chelatase complex > component CHLD (1); Coenzyme metabolism > chlorophyll metabolism > chlorophyll biosynthesis > magnesium-chelatase complex > component CHLH (2); Coenzyme metabolism > chlorophyll metabolism > chlorophyll biosynthesis > magnesium-chelatase complex > component CHLI (2); Coenzyme metabolism > chlorophyll metabolism > chlorophyll biosynthesis > magnesium-chelatase complex > accessory component GUN4 (2)
